Pathway: Primary bile acid biosynthesis - Seriola dumerili (greater amberjack)
KEGG pathway sdu00120
Organism: Seriola dumerili (greater amberjack) (Eukaryotes > Animals > Fishes > other Teleostei)
Projected from a reference pathway through KEGG orthologs, so not all of it need apply to this organism.
Class: Metabolism > Lipid metabolism

Bile acids are steroid carboxylic acids derived from cholesterol in vertebrates. The primary bile acids, cholic acid and chenodeoxycholic acid, are synthesized in the liver and conjugated with taurine or glycine before secretion via bile into the intestine. The conversion from cholesterol to cholic and chenodeoxycholic acids involves four steps: 1) the initiation of synthesis by 7alpha-hydroxylation of sterol precursors, 2) further modifications to the ring structures, 3) side-chain oxidation and shortening (cleavage) by three carbons, and 4) conjugation of the bile acid with taurine or glycine.

[Bile acid biosynthesis, cholesterol => cholate/chenodeoxycholate (module M00104, partly present)]
Step 1: Cholesterol => 7alpha-Hydroxycholesterol. Cholesterol + Oxygen + [Reduced NADPH---hemoprotein reductase] <=> 7alpha-Hydroxycholesterol + [Oxidized NADPH---hemoprotein reductase] + H2O (R01463, EC 1.14.14.23). Catalysed by cholesterol 7alpha-monooxygenase: cyp7a1 (111233897).
Step 2: 7alpha-Hydroxycholesterol => 7alpha-Hydroxycholest-4-en-3-one. 7alpha-Hydroxycholesterol + NAD+ <=> 7alpha-Hydroxycholest-4-en-3-one + NADH + H+ (R04263, EC 1.1.1.181). Catalysed by cholest-5-ene-3beta,7alpha-diol 3beta-dehydrogenase: hsd3b7 (111217691).
Step 3: 7alpha-Hydroxycholest-4-en-3-one => 4-Cholesten-7alpha,12alpha-diol-3-one. 7alpha-Hydroxycholest-4-en-3-one + [Reduced NADPH---hemoprotein reductase] + Oxygen <=> 4-Cholesten-7alpha,12alpha-diol-3-one + [Oxidized NADPH---hemoprotein reductase] + H2O (R04826, EC 1.14.14.139). Catalysed by sterol 12-alpha-hydroxylase: 111231161.
Step 4: 4-Cholesten-7alpha,12alpha-diol-3-one => 7alpha,12alpha-Dihydroxy-5beta-cholestan-3-one. 7alpha,12alpha-Dihydroxy-5beta-cholestan-3-one + NADP+ <=> 4-Cholesten-7alpha,12alpha-diol-3-one + NADPH + H+ (R04823, EC 1.3.1.3). Catalysed by 3-oxo-5-beta-steroid 4-dehydrogenase: 111224733, 111229638.
Step 5: 7alpha,12alpha-Dihydroxy-5beta-cholestan-3-one => 3alpha,7alpha,12alpha-Trihydroxy-5beta-cholestane. Reaction R04824 or R04825. No gene is listed for this step.
Step 6: 3alpha,7alpha,12alpha-Trihydroxy-5beta-cholestane => 3alpha,7alpha,12alpha,26-Tetrahydroxy-5beta-cholestane. 3alpha,7alpha,12alpha-Trihydroxy-5beta-cholestane + Oxygen + 2 H+ + 2 Reduced adrenal ferredoxin <=> 3alpha,7alpha,12alpha,26-Tetrahydroxy-5beta-cholestane + H2O + 2 Oxidized adrenal ferredoxin (R04807, EC 1.14.15.15). Catalysed by cholestanetriol 26-monooxygenase: 111218457, si:dkey-91i10.3 (111218691), si:ch211-113j14.1 (111222696).
Step 7: 3alpha,7alpha,12alpha,26-Tetrahydroxy-5beta-cholestane <=> 3alpha,7alpha,12alpha-Trihydroxy-5beta-cholestan-26-al (R08759, EC 1.14.15.15). Catalysed by cholestanetriol 26-monooxygenase: 111218457, si:dkey-91i10.3, si:ch211-113j14.1.
Step 8: 3alpha,7alpha,12alpha-Trihydroxy-5beta-cholestan-26-al => 3alpha,7alpha,12alpha-Trihydroxy-5beta-cholestanoate. 3alpha,7alpha,12alpha-Trihydroxy-5beta-cholestan-26-al + Oxygen + 2 H+ + 2 Reduced adrenal ferredoxin <=> 3alpha,7alpha,12alpha-Trihydroxy-5beta-cholestanoate + H2O + 2 Oxidized adrenal ferredoxin (R08761, EC 1.14.15.15). Catalysed by cholestanetriol 26-monooxygenase: 111218457, si:dkey-91i10.3, si:ch211-113j14.1.
Step 9: 3alpha,7alpha,12alpha-Trihydroxy-5beta-cholestanoate => (25R)-3alpha,7alpha,12alpha-Trihydroxy-5beta-cholestan-26-oyl-CoA. Reaction R08733. No gene is listed for this step.
Step 10: (25R)-3alpha,7alpha,12alpha-Trihydroxy-5beta-cholestan-26-oyl-CoA <=> (25S)-3alpha,7alpha,12alpha-Trihydroxy-5beta-cholestan-26-oyl-CoA (R08734, EC 5.1.99.4). Catalysed by alpha-methylacyl-CoA racemase: amacr (111239899).
Step 11: (25S)-3alpha,7alpha,12alpha-Trihydroxy-5beta-cholestan-26-oyl-CoA => (24E)-3alpha,7alpha,12alpha-Trihydroxy-5beta-cholest-24-enoyl-CoA. Reaction R08735. No gene is listed for this step.
Step 12: (24E)-3alpha,7alpha,12alpha-Trihydroxy-5beta-cholest-24-enoyl-CoA => (24R,25R)-3alpha,7alpha,12alpha,24-Tetrahydroxy-5beta-cholestanoyl-CoA. (24R,25R)-3alpha,7alpha,12alpha,24-Tetrahydroxy-5beta-cholestanoyl-CoA <=> (24E)-3alpha,7alpha,12alpha-Trihydroxy-5beta-cholest-24-enoyl-CoA + H2O (R04813, EC 4.2.1.107). Catalysed by (3R)-3-hydroxyacyl-CoA dehydrogenase / 3a,7a,12a-trihydroxy-5b-cholest-24-enoyl-CoA hydratase / enoyl-CoA hydratase 2: hsd17b4 (111230866).
Step 13: (24R,25R)-3alpha,7alpha,12alpha,24-Tetrahydroxy-5beta-cholestanoyl-CoA => 3alpha,7alpha,12alpha-Trihydroxy-5beta-24-oxocholestanoyl-CoA. (24R,25R)-3alpha,7alpha,12alpha,24-Tetrahydroxy-5beta-cholestanoyl-CoA + NAD+ <=> 3alpha,7alpha,12alpha-Trihydroxy-5beta-24-oxocholestanoyl-CoA + NADH + H+ (R04812, EC 1.1.1.-). Catalysed by (3R)-3-hydroxyacyl-CoA dehydrogenase / 3a,7a,12a-trihydroxy-5b-cholest-24-enoyl-CoA hydratase / enoyl-CoA hydratase 2: hsd17b4.
Step 14: 3alpha,7alpha,12alpha-Trihydroxy-5beta-24-oxocholestanoyl-CoA => Choloyl-CoA. Propanoyl-CoA + Choloyl-CoA <=> CoA + 3alpha,7alpha,12alpha-Trihydroxy-5beta-24-oxocholestanoyl-CoA (R03719, EC 2.3.1.176). Catalysed by sterol carrier protein 2: scp2a (111228861).
Step 15: Choloyl-CoA => Cholic acid. Choloyl-CoA + H2O <=> Cholic acid + CoA (R07296, EC 3.1.2.27). Catalysed by bile acid-CoA:amino acid N-acyltransferase: 111221490; acyl-CoA thioesterase 8: acot8 (111221847).
Step 16: From the product of step 2: 7alpha-Hydroxycholest-4-en-3-one => 7alpha-Hydroxy-5beta-cholestan-3-one. 7alpha-Hydroxy-5beta-cholestan-3-one + NADP+ <=> 7alpha-Hydroxycholest-4-en-3-one + NADPH + H+ (R04817, EC 1.3.1.3). Catalysed by 3-oxo-5-beta-steroid 4-dehydrogenase: 111224733, 111229638.
Step 17: 7alpha-Hydroxy-5beta-cholestan-3-one => 3alpha,7alpha-Dihydroxy-5beta-cholestane. Reaction R04818 or R04819. No gene is listed for this step.
Step 18: 3alpha,7alpha-Dihydroxy-5beta-cholestane => 3alpha,7alpha,26-Trihydroxy-5beta-cholestane. 3alpha,7alpha-Dihydroxy-5beta-cholestane + Oxygen + 2 H+ + 2 Reduced adrenal ferredoxin <=> 3alpha,7alpha,26-Trihydroxy-5beta-cholestane + H2O + 2 Oxidized adrenal ferredoxin (R04806, EC 1.14.15.15). Catalysed by cholestanetriol 26-monooxygenase: 111218457, si:dkey-91i10.3, si:ch211-113j14.1.
Step 19: 3alpha,7alpha,26-Trihydroxy-5beta-cholestane <=> 3alpha,7alpha-Dihydroxy-5beta-cholestan-26-al (R08758, EC 1.14.15.15). Catalysed by cholestanetriol 26-monooxygenase: 111218457, si:dkey-91i10.3, si:ch211-113j14.1.
Step 20: 3alpha,7alpha-Dihydroxy-5beta-cholestan-26-al => 3alpha,7alpha-Dihydroxy-5beta-cholestanate. 3alpha,7alpha-Dihydroxy-5beta-cholestan-26-al + Oxygen + 2 H+ + 2 Reduced adrenal ferredoxin <=> 3alpha,7alpha-Dihydroxy-5beta-cholestanate + H2O + 2 Oxidized adrenal ferredoxin (R08760, EC 1.14.15.15). Catalysed by cholestanetriol 26-monooxygenase: 111218457, si:dkey-91i10.3, si:ch211-113j14.1.
Step 21: 3alpha,7alpha-Dihydroxy-5beta-cholestanate => (25R)-3alpha,7alpha-Dihydroxy-5beta-cholestanoyl-CoA. Reaction R08738. No gene is listed for this step.
Step 22: (25R)-3alpha,7alpha-Dihydroxy-5beta-cholestanoyl-CoA <=> (25S)-3alpha,7alpha-Dihydroxy-5beta-cholestanoyl-CoA (R08739, EC 5.1.99.4). Catalysed by alpha-methylacyl-CoA racemase: amacr.
Step 23: (25S)-3alpha,7alpha-Dihydroxy-5beta-cholestanoyl-CoA => (24E)-3alpha,7alpha-Dihydroxy-5beta-cholest-24-enoyl-CoA. Reaction R08740. No gene is listed for this step.
Step 24: (24E)-3alpha,7alpha-Dihydroxy-5beta-cholest-24-enoyl-CoA => (24R,25R)-3alpha,7alpha,24-Trihydroxy-5beta-cholestanoyl-CoA. (24E)-3alpha,7alpha-Dihydroxy-5beta-cholest-24-enoyl-CoA + H2O <=> (24R,25R)-3alpha,7alpha,24-Trihydroxy-5beta-cholestanoyl-CoA (R04809, EC 4.2.1.107). Catalysed by (3R)-3-hydroxyacyl-CoA dehydrogenase / 3a,7a,12a-trihydroxy-5b-cholest-24-enoyl-CoA hydratase / enoyl-CoA hydratase 2: hsd17b4.
Step 25: (24R,25R)-3alpha,7alpha,24-Trihydroxy-5beta-cholestanoyl-CoA => 3alpha,7alpha-Dihydroxy-5beta-24-oxocholestanoyl-CoA. (24R,25R)-3alpha,7alpha,24-Trihydroxy-5beta-cholestanoyl-CoA + NAD+ <=> 3alpha,7alpha-Dihydroxy-5beta-24-oxocholestanoyl-CoA + NADH + H+ (R04810, EC 1.1.1.-). Catalysed by (3R)-3-hydroxyacyl-CoA dehydrogenase / 3a,7a,12a-trihydroxy-5b-cholest-24-enoyl-CoA hydratase / enoyl-CoA hydratase 2: hsd17b4.
Step 26: 3alpha,7alpha-Dihydroxy-5beta-24-oxocholestanoyl-CoA => Chenodeoxycholoyl-CoA. Propanoyl-CoA + Chenodeoxycholoyl-CoA <=> CoA + 3alpha,7alpha-Dihydroxy-5beta-24-oxocholestanoyl-CoA (R04811, EC 2.3.1.176). Catalysed by sterol carrier protein 2: scp2a.
Step 27: Chenodeoxycholoyl-CoA => Chenodeoxycholate. Chenodeoxycholate + CoA <=> Chenodeoxycholoyl-CoA + H2O (R03974, EC 3.1.2.27). Catalysed by bile acid-CoA:amino acid N-acyltransferase: 111221490; acyl-CoA thioesterase 8: acot8.

[Conjugated bile acid biosynthesis, cholate => taurocholate/glycocholate (module M00106, partly present)]
Step 1: Cholic acid => Choloyl-CoA. Reaction R02794. No gene is listed for this step.
Step 2: Choloyl-CoA => Taurocholate. Choloyl-CoA + Taurine <=> CoA + Taurocholate (R03720, EC 2.3.1.65). Catalysed by bile acid-CoA:amino acid N-acyltransferase: 111221490.
Step 3: From the product of step 1: Choloyl-CoA => Glycocholate. Choloyl-CoA + Glycine <=> CoA + Glycocholate (R03718, EC 2.3.1.65). Catalysed by bile acid-CoA:amino acid N-acyltransferase: 111221490.

[Further reactions]
  Cholesterol => Cerebrosterol. Cholesterol + [Reduced NADPH---hemoprotein reductase] + Oxygen <=> Cerebrosterol + [Oxidized NADPH---hemoprotein reductase] + H2O (R07207, EC 1.14.14.25). Catalysed by cholesterol 24-hydroxylase: 111240402.
  (24S)-Cholest-5-ene-3beta,7alpha,24-triol => 7alpha,24-Dihydroxy-4-cholesten-3-one. (24S)-Cholest-5-ene-3beta,7alpha,24-triol + NAD+ <=> 7alpha,24-Dihydroxy-4-cholesten-3-one + NADH + H+ (R08721, EC 1.1.1.181). Catalysed by cholest-5-ene-3beta,7alpha-diol 3beta-dehydrogenase: hsd3b7.
  Cholesterol => 25-Hydroxycholesterol. Cholesterol + Reduced acceptor + Oxygen <=> 25-Hydroxycholesterol + Acceptor + H2O (R07218, EC 1.14.99.38). Catalysed by cholesterol 25-hydroxylase: ch25h (111220117), ch25hl1.2 (111228628), ch25hl3 (111231653), ch25hl1.1 (111228688), 111235179, ch25hl2 (111239585).
  25-Hydroxycholesterol => Cholest-5-ene-3beta,7alpha,25-triol. 25-Hydroxycholesterol + [Reduced NADPH---hemoprotein reductase] + Oxygen <=> Cholest-5-ene-3beta,7alpha,25-triol + [Oxidized NADPH---hemoprotein reductase] + H2O (R07209, EC 1.14.14.29). Catalysed by 25/26-hydroxycholesterol 7alpha-hydroxylase: cyp7b1 (111237347).
  Cholest-5-ene-3beta,7alpha,25-triol => 7alpha,25-Dihydroxy-4-cholesten-3-one. Cholest-5-ene-3beta,7alpha,25-triol + NAD+ <=> 7alpha,25-Dihydroxy-4-cholesten-3-one + NADH + H+ (R08723, EC 1.1.1.181). Catalysed by cholest-5-ene-3beta,7alpha-diol 3beta-dehydrogenase: hsd3b7.
  Cholesterol => Cholest-5-ene-3beta,26-diol. Cholesterol + Oxygen + 2 H+ + 2 Reduced adrenal ferredoxin <=> Cholest-5-ene-3beta,26-diol + H2O + 2 Oxidized adrenal ferredoxin (R08505, EC 1.14.15.15). Catalysed by cholestanetriol 26-monooxygenase: 111218457, si:dkey-91i10.3, si:ch211-113j14.1.
  Cholest-5-ene-3beta,26-diol => 7alpha,27-Dihydroxycholesterol. Cholest-5-ene-3beta,26-diol + [Reduced NADPH---hemoprotein reductase] + Oxygen <=> 7alpha,27-Dihydroxycholesterol + [Oxidized NADPH---hemoprotein reductase] + H2O (R07372, EC 1.14.14.23, 1.14.14.29). Catalysed by cholesterol 7alpha-monooxygenase: cyp7a1; 25/26-hydroxycholesterol 7alpha-hydroxylase: cyp7b1.
  7alpha,27-Dihydroxycholesterol => 7alpha,26-Dihydroxy-4-cholesten-3-one. 7alpha,27-Dihydroxycholesterol + NAD+ <=> 7alpha,26-Dihydroxy-4-cholesten-3-one + NADH + H+ (R08724, EC 1.1.1.181). Catalysed by cholest-5-ene-3beta,7alpha-diol 3beta-dehydrogenase: hsd3b7.
  3beta-Hydroxy-5-cholestenoate => 3beta,7alpha-Dihydroxy-5-cholestenoate. 3beta-Hydroxy-5-cholestenoate + Oxygen + NADPH + H+ <=> 3beta,7alpha-Dihydroxy-5-cholestenoate + NADP+ + H2O (R08727, EC 1.14.14.29). Catalysed by 25/26-hydroxycholesterol 7alpha-hydroxylase: cyp7b1.
  3beta,7alpha-Dihydroxy-5-cholestenoate => 7alpha-Hydroxy-3-oxo-4-cholestenoate. 3beta,7alpha-Dihydroxy-5-cholestenoate + NAD+ <=> 7alpha-Hydroxy-3-oxo-4-cholestenoate + NADH + H+ (R08728, EC 1.1.1.181). Catalysed by cholest-5-ene-3beta,7alpha-diol 3beta-dehydrogenase: hsd3b7.
  3alpha,7alpha-Dihydroxy-5beta-cholestane => 3alpha,7alpha,12alpha-Trihydroxy-5beta-cholestane. 3alpha,7alpha-Dihydroxy-5beta-cholestane + [Reduced NADPH---hemoprotein reductase] + Oxygen <=> 3alpha,7alpha,12alpha-Trihydroxy-5beta-cholestane + [Oxidized NADPH---hemoprotein reductase] + H2O (R07204, EC 1.14.14.139). Catalysed by sterol 12-alpha-hydroxylase: 111231161.
  Glycine + Chenodeoxycholoyl-CoA => Glycochenodeoxycholate. Chenodeoxycholoyl-CoA + Glycine <=> Glycochenodeoxycholate + CoA (R08744, EC 2.3.1.65). Catalysed by bile acid-CoA:amino acid N-acyltransferase: 111221490.
  Taurine + Chenodeoxycholoyl-CoA => Taurochenodeoxycholate. Chenodeoxycholoyl-CoA + Taurine <=> Taurochenodeoxycholate + CoA (R08745, EC 2.3.1.65). Catalysed by bile acid-CoA:amino acid N-acyltransferase: 111221490.

[Compounds on the reference map, across all species]
Glycine; Cholesterol; Taurine; Cholic acid; 3alpha,7alpha,12alpha-Trihydroxy-5beta-cholestan-26-al; Choloyl-CoA; Glycocholate; Chenodeoxycholate; 7alpha-Hydroxycholesterol; 3alpha,7alpha-Dihydroxy-5beta-cholestanate; 3alpha,7alpha,12alpha-Trihydroxy-5beta-cholestanoate; Taurocholate; Chenodeoxycholoyl-CoA; 3alpha,7alpha,26-Trihydroxy-5beta-cholestane; 3alpha,7alpha-Dihydroxy-5beta-cholestan-26-al; 3alpha,7alpha,12alpha,26-Tetrahydroxy-5beta-cholestane; (24E)-3alpha,7alpha-Dihydroxy-5beta-cholest-24-enoyl-CoA; (24R,25R)-3alpha,7alpha,24-Trihydroxy-5beta-cholestanoyl-CoA; 3alpha,7alpha-Dihydroxy-5beta-24-oxocholestanoyl-CoA; 7alpha-Hydroxy-5beta-cholestan-3-one; 3alpha,7alpha-Dihydroxy-5beta-cholestane; 7alpha,12alpha-Dihydroxy-5beta-cholestan-3-one; 3alpha,7alpha,12alpha-Trihydroxy-5beta-cholestane; 7alpha-Hydroxycholest-4-en-3-one; (24E)-3alpha,7alpha,12alpha-Trihydroxy-5beta-cholest-24-enoyl-CoA; Taurochenodeoxycholate; Glycochenodeoxycholate; 3alpha,7alpha,12alpha-Trihydroxy-5beta-24-oxocholestanoyl-CoA; 5beta-Cyprinolsulfate; 7alpha,27-Dihydroxycholesterol; Cerebrosterol; (24S)-Cholest-5-ene-3beta,7alpha,24-triol; 25-Hydroxycholesterol; Cholest-5-ene-3beta,7alpha,25-triol; Cholest-5-ene-3beta,26-diol; (25R)-3alpha,7alpha,12alpha-Trihydroxy-5beta-cholestan-26-oyl-CoA; (24R,25R)-3alpha,7alpha,12alpha,24-Tetrahydroxy-5beta-cholestanoyl-CoA; 7alpha,24-Dihydroxy-4-cholesten-3-one; 7alpha,25-Dihydroxy-4-cholesten-3-one; 3beta-Hydroxy-5-cholestenoate; 3beta,7alpha-Dihydroxy-5-cholestenoate; 7alpha,26-Dihydroxy-4-cholesten-3-one; 7alpha-Hydroxy-3-oxo-4-cholestenoate; 4-Cholesten-7alpha,12alpha-diol-3-one; (25S)-3alpha,7alpha,12alpha-Trihydroxy-5beta-cholestan-26-oyl-CoA; (25R)-3alpha,7alpha-Dihydroxy-5beta-cholestanoyl-CoA; (25S)-3alpha,7alpha-Dihydroxy-5beta-cholestanoyl-CoA

[Related pathways]
  Steroid biosynthesis
